Fluorobenzoate degradation - Streptomyces reticuli
KEGG pathway srw00364
Organism: Streptomyces reticuli (Prokaryotes > Bacteria > Actinomycetota > Streptomyces)
Projected from a reference pathway through KEGG orthologs, so not all of it need apply to this organism.
Class: Metabolism > Xenobiotics biodegradation and metabolism

[Reactions]
- 5-Fluoromuconolactone => 2-Maleylacetate. 5-Fluoromuconolactone + H2O <=> 2-Maleylacetate + Hydrofluoric acid (R08120, EC 3.1.1.45). Catalysed by carboxymethylenebutenolidase: clcD (TUE45_00833), clcD (TUE45_pSRc_0600).
- 4-Fluoromuconolactone => 2-Maleylacetate. 4-Fluoromuconolactone + H2O <=> 2-Maleylacetate + Hydrofluoric acid (R08121, EC 3.1.1.45). Catalysed by carboxymethylenebutenolidase: clcD.
